MapMan bin: Cellular respiration > oxidative phosphorylation > NADH dehydrogenase complex > non-core modules > beta subcomplex > component NDUFB4/B15
Species: Glycine max
Database: MapMan bin assignment (MapMan store resource 533)
Identifier: 2.4.1.4.2.4
Parent bin: Cellular respiration > oxidative phosphorylation > NADH dehydrogenase complex > non-core modules > beta subcomplex

Genes assigned to this bin (1):
- LOC100306283 (uncharacterized LOC100306283)
